# Fluorobenzoate degradation - Janibacter terrae
KEGG pathway jtr00364
Organism: Janibacter terrae (Prokaryotes > Bacteria > Actinomycetota > Janibacter)
Genes are placed on KEGG's reference pathway by orthology. The organism may not use every step.
Only part of this genome's gene assignments is listed here.
Class: Metabolism > Xenobiotics biodegradation and metabolism

Reactions
5-Fluoromuconolactone => 2-Maleylacetate. 5-Fluoromuconolactone + H2O <=> 2-Maleylacetate + Hydrofluoric acid (R08120, EC 3.1.1.45). Catalysed by carboxymethylenebutenolidase: V3C34_06060.
4-Fluoromuconolactone => 2-Maleylacetate. 4-Fluoromuconolactone + H2O <=> 2-Maleylacetate + Hydrofluoric acid (R08121, EC 3.1.1.45). Catalysed by carboxymethylenebutenolidase: V3C34_06060.
